Glutathione biosynthesis in Pontibacter diazotrophicus

Class: Sulfur metabolism. Proteins placed by automatic annotation (unreviewed entries).

Sub-pathway: glutathione from L-cysteine and L-glutamate
Step 2 of 2: glutathione synthase (EC 6.3.2.3). Genes: gshB (DXT99_14680, A0A3D8LAF7)
  gamma-L-glutamyl-L-cysteine + glycine + ATP = glutathione + ADP + phosphate + H(+) [RHEA:13557]
